Pathway: Aminoacyl-tRNA biosynthesis - Mucilaginibacter saanensis
KEGG pathway msae00970
Organism: Mucilaginibacter saanensis (Prokaryotes > Bacteria > Bacteroidota > Mucilaginibacter)
Derived from the reference map by orthology, which does not show that the pathway is active here.
Only part of this genome's gene assignments is listed here.
Class: Genetic Information Processing > Translation

[Reactions]
L-Lysine => L-Lysyl-tRNA. ATP + L-Lysine + tRNA(Lys) <=> AMP + Diphosphate + L-Lysyl-tRNA (R03658, EC 6.1.1.6). Catalysed by lysyl-tRNA synthetase, class II: lysS (HDF21_00275).
